Organism: Vagococcus fluvialis. Proteins placed by automatic annotation (unreviewed entries).

Sub-pathway: GMP from guanine
Step 1 of 1: hypoxanthine phosphoribosyltransferase (EC 2.4.2.8). Genes: CBF32_13020 (A0A369ALF1)
  GMP + diphosphate = guanine + 5-phospho-alpha-D-ribose 1-diphosphate [RHEA:25424]
  IMP + diphosphate = hypoxanthine + 5-phospho-alpha-D-ribose 1-diphosphate [RHEA:17973]

Pathway: GMP biosynthesis via salvage pathway (purine metabolism) in Vagococcus fluvialis.
